A KEGG organism pathway
Organism: Bosea vaviloviae (Prokaryotes > Bacteria > Alphaproteobacteria > Allobosea)
Derived from the reference map by orthology, which does not show that the pathway is active here.

Genes:
* BHK69_13465: Ku protein [K10979]
* BHK69_13470: Ku protein [K10979]
* BHK69_13460: ATP-dependent DNA ligase [K01971; EC 6.5.1.1]
* BHK69_09900: ATP-dependent DNA ligase [K01971; EC 6.5.1.1]
* BHK69_02820: ATP-dependent DNA ligase [K01971; EC 6.5.1.1]

This pathway is Non-homologous end-joining - Bosea vaviloviae.
KEGG pathway bvv03450
Class: Genetic Information Processing > Replication and repair
